Betaine biosynthesis via choline pathway in Nakamurella antarctica

Class: Amine and polyamine biosynthesis. Proteins placed by automatic annotation (unreviewed entries).

Sub-pathway: betaine aldehyde from choline (cytochrome c reductase route)
Step 1 of 1: choline dehydrogenase (EC 1.1.99.1). Genes: betA (EH165_03065, A0A3G8ZIS6)
  choline + A = betaine aldehyde + AH2 [RHEA:17433]
